Aromatic amino acid biosynthesis in Streptosporangium roseum DSM 43021

Genome GCF_000024865.1 (Actinomycetota); 19 of 23 orthologous groups present.

- AroGA, 3-deoxy-D-arabino-heptulosonate 7-phosphate (DAHP) synthase (COG2876; EC 2.5.1.54): SROS_RS13355 (WP_012889462.1, 345 aa), SROS_RS33690 (WP_012893416.1, 346 aa)
- AroG2, 3-deoxy-D-arabino-heptulosonate 7-phosphate (DAHP) synthase (COG3200; EC 2.5.1.54): SROS_RS15940 (WP_012889971.1, 443 aa), SROS_RS18335 (WP_012890440.1, 388 aa)
- AroB, 3-dehydroquinate synthetase (COG0337; EC 4.2.3.4): SROS_RS31550 (WP_012892980.1, 358 aa)
- AroQ, 3-dehydroquinate dehydratase (COG0757; EC 4.2.1.10): SROS_RS25950 (WP_012891886.1, 153 aa), SROS_RS31545 (WP_012892979.1, 144 aa)
- AroE, Shikimate 5-dehydrogenase (COG0169; EC 1.1.1.25): SROS_RS29385 (WP_012892557.1, 274 aa)
- AroK, Shikimate kinase (COG0703; EC 2.7.1.71): SROS_RS31555 (WP_012892981.1, 167 aa), SROS_RS46045 (WP_012890497.1, 175 aa)
- AroA, 5-enolpyruvylshikimate-3-phosphate synthase (COG0128; EC 2.5.1.19): SROS_RS40185 (WP_012894705.1, 425 aa)
- AroC, Chorismate synthase (COG0082; EC 4.2.3.5): SROS_RS31560 (WP_012892982.1, 392 aa)
- PheA, Chorismate mutase (COG1605; EC 5.4.99.5): SROS_RS52920 (WP_043655557.1, 102 aa)
- AroH, Chorismate mutase AroH (COG4401; EC 5.4.99.5): SROS_RS14525 (WP_012889696.1, 119 aa)
- PheA2, Prephenate dehydratase (COG0077; EC 4.2.1.51): SROS_RS00690 (WP_012886941.1, 306 aa)
- TyrA, Prephenate dehydrogenase (COG0287; EC 1.3.1.12): SROS_RS14530 (WP_012889697.1, 357 aa), SROS_RS33685 (WP_012893415.1, 283 aa)
- TrpE, Anthranilate/para-aminobenzoate synthases component I (COG0147): SROS_RS18265 (WP_012890426.1, 703 aa), SROS_RS19340 (WP_012890634.1, 715 aa), SROS_RS29680 (WP_245564324.1, 329 aa)
- PabA, Anthranilate/para-aminobenzoate synthase component II (glutamine amidotransferase) (COG0512): SROS_RS00540 (WP_012886911.1, 190 aa), SROS_RS18265 (WP_012890426.1, 703 aa), SROS_RS19340 (WP_012890634.1, 715 aa)
- TrpD, Anthranilate phosphoribosyltransferase glycosyltransferase domain (COG0547; EC 2.4.2.18): SROS_RS12975 (WP_012889390.1, 348 aa), SROS_RS33830 (WP_012893443.1, 352 aa)
- TrpF, Phosphoribosylanthranilate isomerase (COG0135; EC 5.3.1.24): SROS_RS17285 (WP_043652211.1, 197 aa)
- TrpC, Indole-3-glycerol phosphate synthase (COG0134; EC 4.1.1.48): SROS_RS14240 (WP_012889639.1, 269 aa)
- TrpA, Tryptophan synthase alpha chain (COG0159; EC 4.2.1.20): SROS_RS14250 (WP_012889641.1, 264 aa), SROS_RS23970 (WP_012891497.1, 261 aa)
- TrpB, Tryptophan synthase beta chain (COG0133; EC 4.2.1.20): SROS_RS14245 (WP_043655585.1, 401 aa), SROS_RS23965 (WP_043656531.1, 403 aa)
Not found in this genome: AroG1 (COG0722), AroD (COG0710), AroK2 (COG1685), TrpB2 (COG1350)
